Organism: Eragrostis curvula
Source: MapMan bin assignment (PLAZA 5.0)

Genes assigned to this bin (1):
- EJB05_23688

MapMan bin: Protein homeostasis > ubiquitin-proteasome system > membrane-associated protein degradation > lipid droplet-associated protein degradation (LDAD) > substrate-to-CDC48 bridging factor (PUX10)
Identifier: 19.2.4.4.1
Parent bin: Protein homeostasis > ubiquitin-proteasome system > membrane-associated protein degradation > lipid droplet-associated protein degradation (LDAD)
